Organism: Sorghum bicolor
Source: MapMan bin assignment (PLAZA 5.0)

Genes assigned to this bin (1):
- LOC8085679 (thiol-disulfide oxidoreductase LTO1)

MapMan bin: Protein modification > cysteine disulfide formation > chloroplast > thiol-disulfide oxidoreductase (LTO1)
Identifier: 18.12.2.1
Parent bin: Protein modification > cysteine disulfide formation > chloroplast
